Amyotrophic lateral sclerosis - Capricornis sumatraensis (Sumatran serow)
KEGG pathway csum05014
Organism: Capricornis sumatraensis (Sumatran serow) (Eukaryotes > Animals > Mammals > Artiodactyla)
Derived from the reference map by orthology, which does not show that the pathway is active here.
Class: Human Diseases > Neurodegenerative disease

[Interactions and regulation (reference wiring, genes placed by orthology)]
  APAF1 activates CASP9.
  CASP9 activates CASP3.
  CASP1 activates BID.
  TARDBP inhibits ND1 group (ND1, ND3, ND4, ND4L, ND5, ND6, NDUFV1, NDUFV2, NDUFV3, NDUFA2, NDUFA3, COXFA4L2, COXFA4, NDUFA5, NDUFA6, NDUFA7, NDUFA8, NDUFA9, NDUFA10, NDUFAB1, NDUFA11, NDUFA12, NDUFA13, NDUFB2, NDUFB3, NDUFB4, NDUFB5, NDUFB6, NDUFB7, NDUFB8, NDUFB9, NDUFB10, NDUFB11, NDUFS1, NDUFS2, NDUFS3, NDUFS4, NDUFS5, NDUFS6, NDUFS7, NDUFS8, NDUFC1, NDUFC2, 138082385 [NDUFB3]).
  BCL2L1/138075465 [BCL2L1] has lost its interaction with 138075950 [CYC].
  138075950 [CYC] activates CASP9.
  BAX indirectly activates 138075950 [CYC].
  BAD indirectly activates 138075950 [CYC].
  BCL2 binds SOD1.
  SOD1 activates Superoxide/Hydrogen peroxide/Peroxynitrite.
  SOD1 inhibits BCL2, TOMM40L/TOMM40 and VDAC1.
  SOD1 indirectly inhibits SDHA group (SDHA, SDHB, SDHC, SDHD) and COX3 group (COX3, COX1, COX4I2, COX4I1, COX5A, COX5B, COX6A2, COX6A1, COX6B1, COX6B2, COX7A2L, COX7A2, COX7A1, COX7B, COX7B2, COX8A, COX8C).
  Superoxide/Hydrogen peroxide/Peroxynitrite inhibits SLC1A2.
  BCL2 has lost its interaction with 138075950 [CYC].
  ALS2 binds RAC1.
  ALS2 has lost its interaction with RAB5A.
  NOS2 activates Nitric oxide.
  PINK1 activates PRKN.
  The complex of TBK1 + TANK activates SMCR8 by phosphorylation.
  The complex of TBK1 + TANK has lost its interaction with OPTN and SQSTM1.
  SQSTM1 has lost its interaction with MAP1LC3C/MAP1LC3A/MAP1LC3B.
  OPTN has lost its interaction with MAP1LC3C/MAP1LC3A/MAP1LC3B.
  MTOR inhibits the complex of ULK1/ULK2 + ATG13 + RB1CC1 + ATG101 by phosphorylation.
  The complex of C9orf72 + WDR41 + SMCR8 activates RAB8A/RAB39B.
  RAB1A has lost its interaction with C9orf72.
  C9orf72 has lost its interaction with the complex of ULK1/ULK2 + ATG13 + RB1CC1 + ATG101.
  ATG2A/ATG2B binds WIPI2/WIPI1.
  SOD1 inhibits the complex of PSMA6 group (PSMA6, PSMA2, PSMA4, PSMA7, PSMA8, PSMA5, PSMA1, PSMA3, PSMB6, PSMB7, PSMB3, PSMB2, PSMB5, PSMB1, PSMB4, 138082582 [PSMA4]) + PSMC2 group (PSMC2, PSMC1, PSMC4, PSMC6, PSMC3, PSMC5, PSMD2, PSMD1, PSMD3, PSMD9, PSMD12, PSMD11, PSMD6, PSMD7, PSMD13, PSMD4, PSMD14, PSMD8, ADRM1, SEM1) by phosphorylation.
  SOD1 has lost its interaction with PPP3CC group (PPP3CC, PPP3CA, PPP3CB, PPP3R1, PPP3R2).
  SOD1 inhibits DERL1.
  PPP3CC group has lost its interaction with TARDBP.
  TARDBP indirectly inhibits the complex of PSMA6 group + PSMC2 group.
  The complex of ULK1/ULK2 + ATG13 + ATG101 activates the complex of BECN1/BECN2 + 138078106 [PIK3R4] + PIK3C3 + ATG14 by phosphorylation.
  The complex of BECN1/BECN2 + 138078106 [PIK3R4] + PIK3C3 + ATG14 activates 1-Phosphatidyl-1D-myo-inositol 3-phosphate.
  1-Phosphatidyl-1D-myo-inositol 3-phosphate activates WIPI2/WIPI1.
  NCBP1 binds RNA.
  NXF1 group (NXF1, 138071066 [NXF], 138071073 [NXF], 138071108 [NXF], 138071109 [NXF]) binds RNA.
  ALYREF binds RNA.
  NXT2 group (NXT2, NXT1, 138080445 [NXT1_2], 138088725 [NXT1_2]) binds RNA.
  SRSF3/SRSF7 binds RNA.
  The complex of PRKN + HDAC6 activates TARDBP by ubiquitination.
  TARDBP has lost its interaction with RNA.
  FUS has lost its interaction with RNA.
  ATXN2L/ATXN2 has lost its interaction with RNA.
  HNRNPA2B1/138078158 [HNRNPA1_3] has lost its interaction with RNA.
  L-Glutamate activates GRIA1 group (GRIA1, GRIA2, GRIN1, GRIN2A, GRIN2B, GRIN2C, GRIN2D).
  SOD1 inhibits HSPA5 by phosphorylation.
  HSPA5 inhibits ATF6, ERN1 and EIF2AK3 by phosphorylation.
  ERN1 activates XBP1 and TRAF2.
  TRAF2 activates MAP3K5.
  ATF6 induces expression of DDIT3.
  EIF2AK3 activates EIF2S1.
  EIF2S1 activates ATF4.
  ATF4 induces expression of DDIT3.
  CHCHD10 has lost its interaction with TARDBP.
  VAPB inhibits ATF6 by phosphorylation.
  TNF activates TNFRSF1A/TNFRSF1B.
  TNFRSF1A/TNFRSF1B activates DAXX.
  DAXX activates MAP3K5.
  MAP3K5 activates MAP2K3 and MAP2K6 by phosphorylation.
  MAP2K6 activates MAPK14 group (MAPK14, MAPK13, MAPK11, MAPK12) by phosphorylation.
  MAPK14 group phosphorylates NEFL, NEFM and NEFH.
  NEFH inhibits KIF5C group (KIF5C, KIF5A, KIF5B, KLC4, KLC2, KLC1, KLC3).
  NEFM inhibits KIF5C group.
  NEFL inhibits KIF5C group.
  MAP2K3 activates MAPK14 group by phosphorylation.
  NOS1 activates Nitric oxide.
  NRG2/NRG3/NRG4 has lost its interaction with ERBB4.
  Copper activates SOD1.
  SOD1 activates Hydrogen peroxide.
  GPX6 group (GPX6, GPX5, GPX2, GPX7, GPX3, GPX1, GPX8) activates H2O.
  CAT activates H2O.
  SOD1 activates Hydroxyl radical.
  Hydroxyl radical inhibits NEFL, NEFM and NEFH.
  SOD1 inhibits NEFL.
  PRPH binds NEFL, NEFM and NEFH.
  SOD1 inhibits the complex of HAP1 + DCTN1 group (DCTN1, DCTN2, DCTN3, DCTN4, DCTN5, DCTN6, ACTR1A, ACTR1B, ACTR10) + DNAH8 group (DNAH8, DNAH7, DNAH3, DNAH11, DNAH6, DNAH9, DNAH17, DNAH2, DNAH12, DNAH1, DNAH10, DNAH5, DNAI1, DNAI2, DNAL1, DNAL4, 138090212 [DNAH], 138090542 [DNAH]).

[Genes]
  SDHA (138094361): succinate dehydrogenase (ubiquinone) flavoprotein subunit [K00234; EC 1.3.5.1]
  SDHB (138075665): succinate dehydrogenase (ubiquinone) iron-sulfur subunit [K00235; EC 1.3.5.1]
  SDHC (138073158): succinate dehydrogenase (ubiquinone) cytochrome b560 subunit [K00236]
  SDHD (138092429): succinate dehydrogenase (ubiquinone) membrane anchor subunit [K00237]
  CYTB (14841697): ubiquinol-cytochrome c reductase cytochrome b subunit [K00412]
  CYC1 (138088603): ubiquinol-cytochrome c reductase cytochrome c1 subunit [K00413]
  UQCRC1 (138087215): ubiquinol-cytochrome c reductase core subunit 1 [K00414]
  UQCRC2 (138076078): ubiquinol-cytochrome c reductase core subunit 2 [K00415]
  UQCRH (138073300): ubiquinol-cytochrome c reductase subunit 6 [K00416]
  UQCRQ (138085475): ubiquinol-cytochrome c reductase subunit 8 [K00418]
  UQCR10 (138093577): ubiquinol-cytochrome c reductase subunit 9 [K00419]
  GPX6 (138069313): glutathione peroxidase [K00432; EC 1.11.1.9]
  GPX5 (138069314): glutathione peroxidase [K00432; EC 1.11.1.9]
  GPX2 (138073461): glutathione peroxidase [K00432; EC 1.11.1.9]
  GPX7 (138073911): glutathione peroxidase [K00432; EC 1.11.1.9]
  GPX3 (138085468): glutathione peroxidase [K00432; EC 1.11.1.9]
  GPX1 (138087234): glutathione peroxidase [K00432; EC 1.11.1.9]
  GPX8 (138094594): glutathione peroxidase [K00432; EC 1.11.1.9]
  PIK3C3 (138097458): phosphatidylinositol 3-kinase [K00914; EC 2.7.1.137]
  CASP1 (138092751): caspase 1 [K01370; EC 3.4.22.36]
  APAF1 (138078458): apoptotic protease-activating factor [K02084]
  ATP8 (14841689): F-type H+-transporting ATPase subunit 8 [K02125]
  ATP6 (14841690): F-type H+-transporting ATPase subunit a [K02126]
  ATP5PB (138073671): F-type H+-transporting ATPase subunit b [K02127]
  ATP5MC3 (138075684): F-type H+-transporting ATPase subunit c [K02128]
  ATP5MC2 (138078407): F-type H+-transporting ATPase subunit c [K02128]
  ATP5MC1 (138083750): F-type H+-transporting ATPase subunit c [K02128]
  ATP5PF (138073763): F-type H+-transporting ATPase subunit 6 [K02131]
  ATP5F1A (138097407): F-type H+-transporting ATPase subunit alpha [K02132]
  ATP5F1B (138077805): F-type H+-transporting ATPase subunit beta [K02133; EC 7.1.2.2]
  ATP5F1D (138086045): F-type H+-transporting ATPase subunit delta [K02134]
  ATP5F1C (138091312): F-type H+-transporting ATPase subunit gamma [K02136]
  ATP5PO (138084411): F-type H+-transporting ATPase subunit O [K02137]
  138077062: F-type H+-transporting ATPase subunit d [K02138]
  ATP5PD (138084357): F-type H+-transporting ATPase subunit d [K02138]
  BAD (138082916): Bcl-2-antagonist of cell death [K02158]
  BAX (138096329): apoptosis regulator BAX [K02159]
  BCL2 (138097671): apoptosis regulator Bcl-2 [K02161]
  CASP3 (138078050): caspase 3 [K02187; EC 3.4.22.56]
  COX1 (14841687): cytochrome c oxidase subunit 1 [K02256; EC 7.1.1.9]
  COX3 (14841691): cytochrome c oxidase subunit 3 [K02262]
  COX4I2 (138091828): cytochrome c oxidase subunit 4 [K02263]
  COX4I1 (138096306): cytochrome c oxidase subunit 4 [K02263]
  COX5A (138095274): cytochrome c oxidase subunit 5a [K02264]
  COX5B (138083739): cytochrome c oxidase subunit 5b [K02265]
  COX6A2 (138077182): cytochrome c oxidase subunit 6a [K02266]
  COX6A1 (138093902): cytochrome c oxidase subunit 6a [K02266]
  COX6B1 (138096557): cytochrome c oxidase subunit 6b [K02267]
  COX6B2 (138097165): cytochrome c oxidase subunit 6b [K02267]
  COX7A2L (138083390): cytochrome c oxidase subunit 7a [K02270]
  COX7A2 (138089779): cytochrome c oxidase subunit 7a [K02270]
  COX7A1 (138097036): cytochrome c oxidase subunit 7a [K02270]
  COX7B (138071195): cytochrome c oxidase subunit 7b [K02271]
  COX7B2 (138082412): cytochrome c oxidase subunit 7b [K02271]
  COX8A (138084656): cytochrome c oxidase subunit 8 [K02273]
  COX8C (138095023): cytochrome c oxidase subunit 8 [K02273]
  DAXX (138069239): death-associated protein 6 [K02308]
  PSMA1 (138092607): 20S proteasome subunit alpha 6 [K02725; EC 3.4.25.1]
  PSMA2 (138080024): 20S proteasome subunit alpha 2 [K02726; EC 3.4.25.1]
  PSMA3 (138073031): 20S proteasome subunit alpha 7 [K02727; EC 3.4.25.1]
  138082582: 20S proteasome subunit alpha 3 [K02728; EC 3.4.25.1]
  PSMA4 (138095063): 20S proteasome subunit alpha 3 [K02728; EC 3.4.25.1]
  PSMA5 (138072940): 20S proteasome subunit alpha 5 [K02729; EC 3.4.25.1]
  PSMA6 (138095182): 20S proteasome subunit alpha 1 [K02730; EC 3.4.25.1]
  PSMA7 (138091380): 20S proteasome subunit alpha 4 [K02731; EC 3.4.25.1]
  PSMA8 (138097637): 20S proteasome subunit alpha 4 [K02731; EC 3.4.25.1]
  PSMB1 (138089701): 20S proteasome subunit beta 6 [K02732; EC 3.4.25.1]
  PSMB2 (138073745): 20S proteasome subunit beta 4 [K02734; EC 3.4.25.1]
  PSMB3 (138084166): 20S proteasome subunit beta 3 [K02735; EC 3.4.25.1]
  PSMB4 (138073627): 20S proteasome subunit beta 7 [K02736; EC 3.4.25.1]
  PSMB5 (138073167): 20S proteasome subunit beta 5 [K02737; EC 3.4.25.1]
  PSMB6 (138083990): 20S proteasome subunit beta 1 [K02738; EC 3.4.25.1]
  PSMB7 (138079258): 20S proteasome subunit beta 2 [K02739; EC 3.4.25.1]
  PSMD2 (138093154): 26S proteasome regulatory subunit N1 [K03028]
  PSMD4 (138073602): 26S proteasome regulatory subunit N10 [K03029]
  PSMD14 (138075920): 26S proteasome regulatory subunit N11 [K03030]
  PSMD8 (138096309): 26S proteasome regulatory subunit N12 [K03031]
  PSMD1 (138075274): 26S proteasome regulatory subunit N2 [K03032]
  PSMD3 (138082809): 26S proteasome regulatory subunit N3 [K03033]
  PSMD12 (138082914): 26S proteasome regulatory subunit N5 [K03035]
  PSMD11 (138083028): 26S proteasome regulatory subunit N6 [K03036]
  PSMD6 (138087076): 26S proteasome regulatory subunit N7 [K03037]
  PSMD7 (138096082): 26S proteasome regulatory subunit N8 [K03038]
  PSMD13 (138083305): 26S proteasome regulatory subunit N9 [K03039]
  PSMC2 (138079839): 26S proteasome regulatory subunit T1 [K03061]
  PSMC1 (138074535): 26S proteasome regulatory subunit T2 [K03062]
  PSMC4 (138096007): 26S proteasome regulatory subunit T3 [K03063]
  PSMC6 (138072574): 26S proteasome regulatory subunit T4 [K03064]
  PSMC3 (138092387): 26S proteasome regulatory subunit T5 [K03065]
  PSMC5 (138083054): 26S proteasome regulatory subunit T6 [K03066]
  TNF (138069470): tumor necrosis factor superfamily, member 2 [K03156]
  TNFRSF1A (138078002): tumor necrosis factor receptor superfamily member 1A [K03158]
  TRAF2 (138092798): TNF receptor-associated factor 2 [K03173; EC 2.3.2.27]
  EIF2S1 (138073107): translation initiation factor 2 subunit 1 [K03237]
  CAT (138092390): catalase [K03781; EC 1.11.1.6]
  ND1 (14841698): NADH-ubiquinone oxidoreductase chain 1 [K03878; EC 7.1.1.2]
  ND3 (14841692): NADH-ubiquinone oxidoreductase chain 3 [K03880; EC 7.1.1.2]
  ND4 (14841694): NADH-ubiquinone oxidoreductase chain 4 [K03881; EC 7.1.1.2]
  ND4L (14841693): NADH-ubiquinone oxidoreductase chain 4L [K03882; EC 7.1.1.2]
  ND5 (14841695): NADH-ubiquinone oxidoreductase chain 5 [K03883; EC 7.1.1.2]
  ND6 (14841696): NADH-ubiquinone oxidoreductase chain 6 [K03884; EC 7.1.1.2]
  NDUFS1 (138075280): NADH dehydrogenase (ubiquinone) Fe-S protein 1 [K03934; EC 7.1.1.2]
  NDUFS2 (138072858): NADH dehydrogenase (ubiquinone) Fe-S protein 2 [K03935; EC 7.1.1.2]
  NDUFS3 (138092911): NADH dehydrogenase (ubiquinone) Fe-S protein 3 [K03936; EC 7.1.1.2]
  NDUFS4 (138094633): NADH dehydrogenase (ubiquinone) Fe-S protein 4 [K03937]
  NDUFS5 (138074316): NADH dehydrogenase (ubiquinone) Fe-S protein 5 [K03938]
  NDUFS6 (138094577): NADH dehydrogenase (ubiquinone) Fe-S protein 6 [K03939]
  NDUFS7 (138085963): NADH dehydrogenase (ubiquinone) Fe-S protein 7 [K03940; EC 7.1.1.2]
  NDUFS8 (138083824): NADH dehydrogenase (ubiquinone) Fe-S protein 8 [K03941; EC 7.1.1.2]
  NDUFV1 (138083267): NADH dehydrogenase (ubiquinone) flavoprotein 1 [K03942; EC 7.1.1.2]
  NDUFV2 (138097449): NADH dehydrogenase (ubiquinone) flavoprotein 2 [K03943; EC 7.1.1.2]
  NDUFV3 (138081748): NADH dehydrogenase (ubiquinone) flavoprotein 3 [K03944]
  NDUFA2 (138085442): NADH dehydrogenase (ubiquinone) 1 alpha subcomplex subunit 2 [K03946]
  NDUFA3 (138096249): NADH dehydrogenase (ubiquinone) 1 alpha subcomplex subunit 3 [K03947]
  COXFA4L2 (138077726): NADH dehydrogenase (ubiquinone) 1 alpha subcomplex subunit 4 [K03948]
  COXFA4 (138080308): NADH dehydrogenase (ubiquinone) 1 alpha subcomplex subunit 4 [K03948]
  NDUFA5 (138080143): NADH dehydrogenase (ubiquinone) 1 alpha subcomplex subunit 5 [K03949]
  NDUFA6 (138079190): NADH dehydrogenase (ubiquinone) 1 alpha subcomplex subunit 6 [K03950]
  NDUFA7 (138086474): NADH dehydrogenase (ubiquinone) 1 alpha subcomplex subunit 7 [K03951]
  NDUFA8 (138087021): NADH dehydrogenase (ubiquinone) 1 alpha subcomplex subunit 8 [K03952]
  NDUFA9 (138078472): NADH dehydrogenase (ubiquinone) 1 alpha subcomplex subunit 9 [K03953]
  NDUFA10 (138073301): NADH dehydrogenase (ubiquinone) 1 alpha subcomplex subunit 10 [K03954]
  NDUFAB1 (138076852): NADH dehydrogenase (ubiquinone) 1 alpha/beta subcomplex 1, acyl-carrier protein [K03955]
  NDUFA11 (138086495): NADH dehydrogenase (ubiquinone) 1 alpha subcomplex subunit 11 [K03956]
  NDUFB2 (138080268): NADH dehydrogenase (ubiquinone) 1 beta subcomplex subunit 2 [K03958]
  NDUFB3 (138077006): NADH dehydrogenase (ubiquinone) 1 beta subcomplex subunit 3 [K03959]
  138082385: NADH dehydrogenase (ubiquinone) 1 beta subcomplex subunit 3 [K03959]
  NDUFB4 (138089074): NADH dehydrogenase (ubiquinone) 1 beta subcomplex subunit 4 [K03960]
  NDUFB5 (138082401): NADH dehydrogenase (ubiquinone) 1 beta subcomplex subunit 5 [K03961]
  NDUFB6 (138080871): NADH dehydrogenase (ubiquinone) 1 beta subcomplex subunit 6 [K03962]
  NDUFB7 (138086527): NADH dehydrogenase (ubiquinone) 1 beta subcomplex subunit 7 [K03963]
  NDUFB8 (138070347): NADH dehydrogenase (ubiquinone) 1 beta subcomplex subunit 8 [K03964]
  NDUFB9 (138088563): NADH dehydrogenase (ubiquinone) 1 beta subcomplex subunit 9 [K03965]
  NDUFB10 (138076905): NADH dehydrogenase (ubiquinone) 1 beta subcomplex subunit 10 [K03966]
  NDUFC1 (138093732): NADH dehydrogenase (ubiquinone) 1 subunit C1 [K03967]
  NDUFC2 (138084162): NADH dehydrogenase (ubiquinone) 1 subunit C2 [K03968]
  PPP3CC (138080941): serine/threonine-protein phosphatase 2B catalytic subunit [K04348; EC 3.1.3.16]
  PPP3CA (138082209): serine/threonine-protein phosphatase 2B catalytic subunit [K04348; EC 3.1.3.16]
  PPP3CB (138087400): serine/threonine-protein phosphatase 2B catalytic subunit [K04348; EC 3.1.3.16]
  ATF4 (138078201): cyclic AMP-dependent transcription factor ATF-4 [K04374]
  RAC1 (138077173): Ras-related C3 botulinum toxin substrate 1 [K04392]
  CASP9 (138090208): caspase 9 [K04399; EC 3.4.22.62]
  MAP3K5 (138089668): mitogen-activated protein kinase kinase kinase 5 [K04426; EC 2.7.11.25]
  MAP2K3 (138083023): mitogen-activated protein kinase kinase 3 [K04432; EC 2.7.12.2]
  MAP2K6 (138083118): mitogen-activated protein kinase kinase 6 [K04433; EC 2.7.12.2]
  MAPK14 (138069551): p38 MAP kinase [K04441; EC 2.7.11.24]
  MAPK13 (138069798): p38 MAP kinase [K04441; EC 2.7.11.24]
  MAPK11 (138077601): p38 MAP kinase [K04441; EC 2.7.11.24]
  MAPK12 (138078430): p38 MAP kinase [K04441; EC 2.7.11.24]
  TP53 (138083162): tumor protein p53 [K04451]
  DDIT3 (138077801): DNA damage-inducible transcript 3 [K04452]
  UBQLN2 (138070914): ubiquilin [K04523]
  UBQLN4 (138072973): ubiquilin [K04523]
  138075990: ubiquilin [K04523]
  UBQLN1 (138080657): ubiquilin [K04523]
  UBQLN3 (138092851): ubiquilin [K04523]
  PRKN (138089621): parkin [K04556; EC 2.3.2.31]
  SOD1 (138080473): superoxide dismutase, Cu-Zn family [K04565; EC 1.15.1.1]
  CCS (138082782): copper chaperone for superoxide dismutase [K04569]
  138075465: Bcl-2-like 1 (apoptosis regulator Bcl-X) [K04570]
  BCL2L1 (138091252): Bcl-2-like 1 (apoptosis regulator Bcl-X) [K04570]
  NEFL (138081486): neurofilament light polypeptide [K04572]
  NEFM (138081310): neurofilament medium polypeptide (neurofilament 3) [K04573]
  NEFH (138093977): neurofilament heavy polypeptide [K04574]
  ALS2 (138076914): amyotrophic lateral sclerosis 2 protein [K04575]
  HAP1 (138083654): huntingtin-associated protein 1 [K04647]
  DCTN1 (138080809): dynactin 1 [K04648]
  BID (138078352): BH3 interacting domain death agonist [K04726]
  ITPR3 (138069408): inositol 1,4,5-triphosphate receptor type 3 [K04960]
  ERBB4 (138076328): receptor tyrosine-protein kinase erbB-4 [K05085; EC 2.7.10.1]
  TNFRSF1B (138090369): tumor necrosis factor receptor superfamily member 1B [K05141]
  GRIA1 (138086387): glutamate receptor 1 [K05197]
  GRIA2 (138093863): glutamate receptor 2 [K05198]
  GRIN1 (138093089): glutamate receptor ionotropic, NMDA 1 [K05208]
  GRIN2A (138075961): glutamate receptor ionotropic, NMDA 2A [K05209]
  GRIN2B (138078243): glutamate receptor ionotropic, NMDA 2B [K05210]
  GRIN2C (138084158): glutamate receptor ionotropic, NMDA 2C [K05211]
  GRIN2D (138096250): glutamate receptor ionotropic, NMDA 2D [K05212]
  TBK1 (138077886): TANK-binding kinase 1 [K05410; EC 2.7.11.10]
  NRG2 (138085985): neuregulin 2 [K05456]
  NRG3 (138087436): neuregulin 3 [K05457]
  NRG4 (138094975): neuregulin 4 [K05458]
  SLC1A2 (138092401): solute carrier family 1 (glial high affinity glutamate transporter), member 2 [K05613]
  PINK1 (138075655): PTEN induced putative kinase 1 [K05688; EC 2.7.11.1]
  ACTB (138076561): actin beta/gamma 1 [K05692]
  ACTG1 (138084736): actin beta/gamma 1 [K05692]
  PFN4 (138071004): profilin [K05759]
  PFN1 (138083416): profilin [K05759]
  PFN3 (138085154): profilin [K05759]
  PFN2 (138088522): profilin [K05759]
  VDAC1 (138086414): voltage-dependent anion channel protein 1 [K05862]
  PPP3R1 (138078742): serine/threonine-protein phosphatase 2B regulatory subunit [K06268]
  PPP3R2 (138081554): serine/threonine-protein phosphatase 2B regulatory subunit [K06268]
  ADRM1 (138091318): 26S proteasome regulatory subunit N13 [K06691]
  PSMD9 (138093853): 26S proteasome regulatory subunit N4 [K06693]
  MTOR (138090571): serine/threonine-protein kinase mTOR [K07203; EC 2.7.11.1]
  138077915: tubulin alpha-1C chain-like [K07374]
  TUBB (138069463): tubulin beta [K07375]
  TUBB2A (138069574): tubulin beta [K07375]
  138069668: tubulin beta [K07375]
  TUBB4B (138085900): tubulin beta [K07375]
  TUBB4A (138085930): tubulin beta [K07375]
  TUBB1 (138091411): tubulin beta [K07375]
  138096188: tubulin beta [K07375]
  TUBB6 (138097428): tubulin beta [K07375]
  PRPH (138079277): peripherin [K07607]
  RAB1A (138092177): Ras-related protein Rab-1A [K07874]
  RAB5A (138073643): Ras-related protein Rab-5A [K07887]
  RAB8A (138085424): Ras-related protein Rab-8A [K07901]
  RAB39B (138071457): Ras-related protein Rab-39B [K07925]
  ULK2 (138084516): serine/threonine-protein kinase ULK2 [K08269; EC 2.7.11.1]
  ATG13 (138093202): autophagy-related protein 13 [K08331]
  138078106: LOW QUALITY PROTEIN: phosphoinositide 3-kinase regulatory subunit 4-like [K08333; EC 2.7.11.1]
  BECN1 (138082956): beclin [K08334]
  BECN2 (138090221): beclin [K08334]
  138075950: cytochrome c 2 [K08738]
  ERN1 (138083670): serine/threonine-protein kinase/endoribonuclease IRE1 [K08852; EC 2.7.11.1, 3.1.26.-]
  EIF2AK3 (138078881): eukaryotic translation initiation factor 2-alpha kinase 3 [K08860; EC 2.7.11.1]
  XBP1 (138093489): X box-binding protein 1 [K09027]
  ATF6 (138072667): cyclic AMP-dependent transcription factor ATF-6 alpha [K09054]
  TPR (138090610): nucleoprotein TPR [K09291]
  HSPA5 (138091307): (RefSeq) endoplasmic reticulum chaperone BiP [K09490; EC 5.6.1.10]
  KIF5C (138075856): kinesin family member 5 (plus-end-directed kinesin ATPase) [K10396; EC 5.6.1.3]
  KIF5A (138077815): kinesin family member 5 (plus-end-directed kinesin ATPase) [K10396; EC 5.6.1.3]
  KIF5B (138091649): kinesin family member 5 (plus-end-directed kinesin ATPase) [K10396; EC 5.6.1.3]
  KLC4 (138069375): kinesin light chain [K10407]
  KLC2 (138083399): kinesin light chain [K10407]
  KLC1 (138094842): kinesin light chain [K10407]
  KLC3 (138096325): kinesin light chain [K10407]
  DNAH8 (138069762): dynein axonemal heavy chain [K10408]
  DNAH7 (138075475): dynein axonemal heavy chain [K10408]
  DNAH3 (138075868): dynein axonemal heavy chain [K10408]
  DNAH11 (138080144): dynein axonemal heavy chain [K10408]
  DNAH6 (138082598): dynein axonemal heavy chain [K10408]
  DNAH9 (138083043): dynein axonemal heavy chain [K10408]
  DNAH17 (138083790): dynein axonemal heavy chain [K10408]
  DNAH2 (138083962): dynein axonemal heavy chain [K10408]
  DNAH12 (138086989): dynein axonemal heavy chain [K10408]
  DNAH1 (138087035): dynein axonemal heavy chain [K10408]
  138090212: dynein axonemal heavy chain [K10408]
  138090542: dynein axonemal heavy chain [K10408]
  DNAH10 (138094153): dynein axonemal heavy chain [K10408]
  DNAH5 (138094466): dynein axonemal heavy chain [K10408]
  DNAI1 (138080772): dynein axonemal intermediate chain 1 [K10409]
  DNAL1 (138074275): dynein axonemal light chain 1 [K10411]
  DNAL4 (138079072): dynein axonemal light chain 4 [K10412]
  DCTN2 (138079290): dynactin 2 [K10424]
  DCTN3 (138081184): dynactin 3 [K10425]
  DCTN4 (138085271): dynactin 4 [K10426]
  DCTN5 (138075811): dynactin 5 [K10427]
  DCTN6 (138078397): dynactin 6 [K10428]
  MAP1LC3C (138090900): microtubule-associated protein 1 light chain [K10435]
  MAP1LC3A (138091478): microtubule-associated protein 1 light chain [K10435]
  MAP1LC3B (138096221): microtubule-associated protein 1 light chain [K10435]
  SETX (138073297): ATP-dependent RNA/DNA helicase, senataxin [K10706; EC 5.6.2.5, 5.6.2.3]
  VAPB (138091391): vesicle-associated membrane protein-associated protein B [K10707]
  SEM1 (138080232): 26 proteasome complex subunit DSS1 [K10881]
  DNAI2 (138083704): dynein axonemal intermediate chain 2 [K11143]
  NDUFB11 (138071235): NADH dehydrogenase (ubiquinone) 1 beta subcomplex subunit 11 [K11351]
  NDUFA12 (138079161): NADH dehydrogenase (ubiquinone) 1 alpha subcomplex subunit 12 [K11352]
  NDUFA13 (138086491): NADH dehydrogenase (ubiquinone) 1 alpha subcomplex subunit 13 [K11353]
  HDAC6 (138070850): histone deacetylase 6 [K11407; EC 3.5.1.98]
  TOMM40L (138073959): mitochondrial import receptor subunit TOM40 [K11518]
  TOMM40 (138096074): mitochondrial import receptor subunit TOM40 [K11518]
  DERL1 (138088249): Derlin-1 [K11519]
  138085730: E3 SUMO-protein ligase RanBP2-like isoform X1 [K12172; EC 2.3.2.-]
  CHMP2B (138080075): charged multivesicular body protein 2B [K12192]
  TANK (138075923): TRAF family member-associated NF-kappa-B activator [K12650]
  138078158: heterogeneous nuclear ribonucleoprotein A3-like isoform X1 [K12741]
  ALYREF (138084372): THO complex subunit 4 [K12881]
  NCBP1 (138081354): nuclear cap-binding protein subunit 1 isoform X1 [K12882]
  SRSF3 (138098035): serine/arginine-rich splicing factor 3 [K12892]
  SRSF7 (138096537): serine/arginine-rich splicing factor 7 [K12896]
  FUS (138075429): RNA-binding protein FUS [K13098]
  HNRNPA2B1 (138080241): heterogeneous nuclear ribonucleoprotein A2/B1 [K13158]
  MATR3 (138085920): matrin 3 [K13213]
  NOS1 (138093560): nitric-oxide synthase, brain [K13240; EC 1.14.13.39]
  NOS2 (138082743): nitric-oxide synthase, inducible [K13241; EC 1.14.13.39]
  VCP (138081342): transitional endoplasmic reticulum ATPase [K13525]
  SEC13 (138087225): protein SEC13 homolog [K14004]
  138071066: nuclear RNA export factor [K14284]
  138071073: nuclear RNA export factor [K14284]
  138071108: nuclear RNA export factor [K14284]
  138071109: nuclear RNA export factor [K14284]
  NXF1 (138082973): nuclear RNA export factor 1 isoform X1 [K14284]
  NXT2 (138071466): NTF2-related export protein 2 [K14285]
  138080445: NTF2-related export protein 1/2 [K14285]
  138088725: NTF2-related export protein 1/2 [K14285]
  NXT1 (138091689): NTF2-related export protein 1 [K14285]
  NUP50 (138078025): nuclear pore complex protein Nup50 [K14295]
  NUP153 (138098071): nuclear pore complex protein Nup153 isoform X1 [K14296]
  NUP98 (138092748): nuclear pore complex protein Nup98-Nup96 [K14297]
  RAE1 (138091376): mRNA export factor RAE1 [K14298]
  NUP133 (138087357): nuclear pore complex protein Nup133 [K14300]
  NUP107 (138078118): nuclear pore complex protein Nup107 [K14301]
  NUP37 (138079168): nucleoporin Nup37 [K14302]
  NUP160 (138092603): nuclear pore complex protein Nup160 [K14303]
  NUP85 (138083325): nuclear pore complex protein Nup85 isoform X1 [K14304]
  NUP43 (138089870): nucleoporin Nup43 [K14305]
  NUP62 (138095980): nuclear pore glycoprotein p62 [K14306]
  NUP58 (138089073): nucleoporin p58/p45 isoform X1 [K14307]
  NUP54 (138082007): nucleoporin p54 [K14308]
  NUP93 (138095948): nuclear pore complex protein Nup93 [K14309]
  NUP205 (138079958): nuclear pore complex protein Nup205 [K14310]
  NUP188 (138074048): nucleoporin NUP188 [K14311]
  NUP155 (138094417): nuclear pore complex protein Nup155 isoform X1 [K14312]
  NUP35 (138076108): nucleoporin NUP35 [K14313]
  NUP210 (138087203): nuclear pore membrane glycoprotein 210 [K14314]
  NUP210L (138097962): LOW QUALITY PROTEIN: nuclear pore membrane glycoprotein 210-like [K14314]
  NDC1 (138073464): nucleoporin NDC1 isoform X1 [K14315]
  POM121C (138077186): nuclear envelope pore membrane protein POM 121C isoform X1 [K14316]
  POM121L2 (138097856): POM121-like protein 2 [K14316]
  NUP214 (138072692): nuclear pore complex protein Nup214 isoform X1 [K14317]
  NUP88 (138083019): nuclear pore complex protein Nup88 isoform X1 [K14318]
  SQSTM1 (138086444): sequestosome 1 [K14381]
  ACTR1A (138070121): centractin [K16575]
  ACTR1B (138093623): centractin [K16575]
  ACTR10 (138072930): actin-related protein 10 [K16576]
  ANXA7 (138086967): annexin A7/11 [K17095]
  ANXA11 (138087881): annexin A7/11 [K17095]
  RB1CC1 (138088801): RB1-inducible coiled-coil protein 1 [K17589]
  ATG14 (138074151): beclin 1-associated autophagy-related key regulator [K17889]
  ATG2A (138082730): autophagy-related protein 2 [K17906]
  ATG2B (138094880): autophagy-related protein 2 [K17906]
  WIPI2 (138075592): autophagy-related protein 18 [K17908]
  WIPI1 (138084595): autophagy-related protein 18 [K17908]
  GLE1 (138077576): mRNA export factor GLE1 isoform X1 [K18723]
  SPG11 (138073723): spatacsin [K19026]
  ATG101 (138078415): autophagy-related protein 101 [K19730]
  OPTN (138091485): optineurin [K19946]
  SIGMAR1 (138081014): sigma non-opioid intracellular receptor [K20719]
  MCU (138087233): calcium uniporter protein, mitochondrial [K20858]
  ULK1 (138094111): serine/threonine-protein kinase ULK1 [K21357; EC 2.7.11.1]
  CHCHD10 (138093986): coiled-coil-helix-coiled-coil-helix domain-containing protein 10 [K22759]
  FIG4 (138089656): phosphatidylinositol 3,5-bisphosphate 5-phosphatase [K22913; EC 3.1.3.-]
  TARDBP (138090191): TAR DNA-binding protein 43 [K23600]
  C9orf72 (138081206): guanine nucleotide exchange protein C9orf72 [K23609]
  WDR41 (138072951): WD repeat-containing protein 41 [K23610]
  SMCR8 (138084807): guanine nucleotide exchange protein SMCR8 [K23611]
  ATXN2L (138075240): ataxin-2 [K23625]
  ATXN2 (138094171): ataxin-2 [K23625]
